PpGpp biosynthesis in Cryobacterium algoritolerans

Class: Purine metabolism. Proteins placed by automatic annotation (unreviewed entries).

Sub-pathway: ppGpp from GTP
Step 1 of 2: GTP diphosphokinase (EC 2.7.6.5). Genes: E3O19_09690 (A0A4R8WSL5)
  GTP + ATP = guanosine 3'-diphosphate 5'-triphosphate + AMP [RHEA:22088]
